Bacterial secretion system - Paraperibacillus marinus
KEGG pathway pmaf03070
Organism: Paraperibacillus marinus (Prokaryotes > Bacteria > Bacilli > Paraperibacillus)
Derived from the reference map by orthology, which does not show that the pathway is active here.
Only part of this genome's gene assignments is listed here.
Class: Environmental Information Processing > Membrane transport

[Genes]
secA (V1498_19855): preprotein translocase subunit SecA [K03070; EC 7.4.2.8]
secA2 (V1498_20245): preprotein translocase subunit SecA [K03070; EC 7.4.2.8]
secE (V1498_00595): preprotein translocase subunit SecE [K03073]
secG (V1498_18855): preprotein translocase subunit SecG [K03075]
secY (V1498_00770): preprotein translocase subunit SecY [K03076]
ffh (V1498_14495): signal recognition particle subunit SRP54 [K03106; EC 3.6.5.4]
ftsY (V1498_14510): fused signal recognition particle receptor [K03110]
tatC (V1498_08475): sec-independent protein translocase protein TatC [K03118]
yajC (V1498_05925): preprotein translocase subunit YajC [K03210]
yidC (V1498_08990): YidC/Oxa1 family membrane protein insertase [K03217]
spoIIIJ (V1498_22120): YidC/Oxa1 family membrane protein insertase [K03217]
secDF (V1498_05945): SecD/SecF fusion protein [K12257]
